Organism: Leptospira noumeaensis. Proteins placed by automatic annotation (unreviewed entries).

Member: UDP-glucose 4-epimerase (EC 5.1.3.2). Genes: galE (EHQ24_13165, A0A4R9I7S7)
  UDP-alpha-D-glucose = UDP-alpha-D-galactose [RHEA:22168]

Pathway: galactose metabolism (carbohydrate metabolism) in Leptospira noumeaensis.
